One subsystem of EMBL GEMs Desulfitobacterium dichloroeliminans LMG P 21439, a genome-scale metabolic model of Desulfitobacterium dichloroeliminans LMG P 21439: 13 reactions and 8 genes.
The model file names no subsystems; reactions are grouped by the subsystem or pathway that their identifiers have in BiGG, VMH, KEGG or MetaCyc, so a group may be only a fragment of its pathway.

- (R)-2,3-Dihydroxy-3-methylpentanoate -> H2O + R 2 Oxo 3 methylpentanoate in the cytosol. Dihydroxy acid dehydratase  2 3 dihydroxy 3 methylpentanoate, encoded by WP_015262094.1.
- H2O + L-Isoleucine + Nicotinamide adenine dinucleotide <-> H+ + Nicotinamide adenine dinucleotide - reduced + Ammonium + R 2 Oxo 3 methylpentanoate in the cytosol. Isoleucine dehydrogenase (EC 1.4.1.20, 1.4.1.9), no gene assigned.
- L-Glutamine + 5-[(5-phospho-1-deoxyribulos-1-ylamino)methylideneamino]-1-(5-phosphoribosyl)imidazole-4-carboxamide -> 5-Amino-1-(5-Phospho-D-ribosyl)imidazole-4-carboxamide + D-erythro-1-(Imidazol-4-yl)glycerol 3-phosphate + L-Glutamate + 2 H+ in the cytosol. Imidazole glycerol 3 phosphate synthase (EC 2.4.2.-, 4.1.3.-, 4.3.2.), encoded by WP_015261748.1.
- D-erythro-1-(Imidazol-4-yl)glycerol 3-phosphate + H+ -> H2O + 3-(Imidazol-4-yl)-2-oxopropyl phosphate in the cytosol. Imidazoleglycerol phosphate dehydratase (EC 4.2.1.19), encoded by WP_015261745.1.
- L-Glutamate + 3-(Imidazol-4-yl)-2-oxopropyl phosphate -> 2-Oxoglutarate + H+ + L-Histidinol phosphate in the cytosol. Histidinol phosphate transaminase (EC 2.6.1.9), encoded by WP_015261744.1.
- Coenzyme A + Nicotinamide adenine dinucleotide + S Methylmalonate semialdehyde -> CO2 + Nicotinamide adenine dinucleotide - reduced + Propanoyl-CoA in the cytosol. Methylmalonate semialdehyde dehydrogenase  acylating, no gene assigned.
- Carbamoyl phosphate + L Ornithine <-> L-Citrulline + H+ + Phosphate in the cytosol. Ornithine carbamoyltransferase (EC 2.1.3.3), encoded by WP_015261116.1.
- H+ + H2O + 1-(5-Phosphoribosyl)-AMP -> 1-(5-Phosphoribosyl)-5-[(5-phosphoribosylamino)methylideneamino]imidazole-4-carboxamide in the cytosol. Phosphoribosyl AMP cyclohydrolase (EC 3.5.4.19), encoded by WP_015261749.1.
- L-Aspartate + 2-keto-4-methylthiobutyrate -> L-Methionine + Oxaloacetate in the cytosol. 2 keto 4 methylthiobutyrate transamination, encoded by WP_015262588.1.
- Hydrogen peroxide + L-Methionine -> H2O + L methionine R oxide in the cytosol. L methionine R oxide  H2O2, encoded by WP_015261302.1.
- Reduced thioredoxin + L methionine R oxide -> H2O + L-Methionine + Oxidized thioredoxin in the cytosol. L methionine R oxide reductase  trdrd, encoded by WP_015261302.1.
- Hydrogen peroxide + L-Methionine -> H2O + L Methionine S oxide in the cytosol. L methionine S oxide reductase  H2O2, encoded by WP_015261302.1.
- Reduced thioredoxin + L Methionine S oxide -> H2O + L-Methionine + Oxidized thioredoxin in the cytosol. L methionine S oxide reductase  trdrd (EC 1.8.4.13, 1.8.4.14), encoded by WP_015261302.1.

Genes: WP_015262094.1, WP_015261744.1, WP_015261748.1, WP_015261745.1, WP_015261302.1, WP_015261116.1, WP_015261749.1, WP_015262588.1

Subsystem: Amino acids and related molecules